MapMan bin: Cellular respiration > glycolysis > cytosolic glycolysis > glyceraldehyde 3-phosphate dehydrogenase activities
Species: Dioscorea dumetorum
Database: MapMan bin assignment (PLAZA 5.0)
Identifier: 2.1.1.4
Parent bin: Cellular respiration > glycolysis > cytosolic glycolysis
Child terms with annotated genes: Cellular respiration > glycolysis > cytosolic glycolysis > glyceraldehyde 3-phosphate dehydrogenase activities > NAD-dependent glyceraldehyde 3-phosphate dehydrogenase (3); Cellular respiration > glycolysis > cytosolic glycolysis > glyceraldehyde 3-phosphate dehydrogenase activities > NADP-dependent glyceraldehyde 3-phosphate dehydrogenase (2)

Cellular respiration > glycolysis > cytosolic glycolysis > glyceraldehyde 3-phosphate dehydrogenase activities > NAD-dependent glyceraldehyde 3-phosphate dehydrogenase (3):
- DDU278G0010
- DDU469G0274
- DDU739G0640

Cellular respiration > glycolysis > cytosolic glycolysis > glyceraldehyde 3-phosphate dehydrogenase activities > NADP-dependent glyceraldehyde 3-phosphate dehydrogenase (2):
DDU500G0136, DDU823G0009
